RNA biosynthesis > transcriptional regulation > C2C2 transcription factor superfamily > GATA trancription factor families > transcription factor (A/B-GATA)
Lotus japonicus, MapMan bin assignment (MapMan store resource 543)

Identifier: 15.5.1.3.1
Parent bin: RNA biosynthesis > transcriptional regulation > C2C2 transcription factor superfamily > GATA trancription factor families

Genes assigned to this bin (19):
lotjagi1g1v0563800, lotjagi5g1v0274000, lotjagi4g1v0336400, lotjagi6g1v0232400, lotjagi1g1v0640700, lotjagi1g1v0747100, lotjagi6g1v0013200, lotjagi2g1v0390100, lotjagi3g1v0369100, lotjagi3g1v0514000, lotjagi1g1v0406400, lotjagi5g1v0043900, lotjagi4g1v0117700, lotjagi3g1v0050600, lotjagi4g1v0124800, lotjagi3g1v0163800, lotjagi4g1v0309200, lotjagi2g1v0384600, lotjagi6g1v0360600_lc
